Pathway: Propanoate metabolism - Candidatus Profftia lariciata
KEGG pathway plar00640
Organism: Candidatus Profftia lariciata (Prokaryotes > Bacteria > Enterobacteria > Profftia)
Derived from the reference map by orthology, which does not show that the pathway is active here.
Class: Metabolism > Carbohydrate metabolism

[Reactions]
Propanoyl phosphate <=> Propanoyl-CoA. Propanoyl-CoA + Orthophosphate <=> Propanoyl phosphate + CoA (R00921, EC 2.3.1.8). Catalysed by phosphate acetyltransferase: pta (GII40_00165).
Enzyme N6-(dihydrolipoyl)lysine => Enzyme N6-(lipoyl)lysine. Enzyme N6-(dihydrolipoyl)lysine + NAD+ <=> Enzyme N6-(lipoyl)lysine + NADH + H+ (R07618, EC 1.8.1.4). Catalysed by dihydrolipoyl dehydrogenase: lpdA (GII40_00157).
Propanoate <=> Propanoyl phosphate. ATP + Propanoate <=> ADP + Propanoyl phosphate (R01353, EC 2.7.2.1). Catalysed by acetate kinase: ackA (GII40_00164).
Acetyl-CoA => Malonyl-CoA. ATP + Acetyl-CoA + HCO3- <=> ADP + Orthophosphate + Malonyl-CoA (R00742, EC 6.4.1.2). Catalysed by acetyl-CoA carboxylase, biotin carboxylase subunit: accC (GII40_00516); acetyl-CoA carboxylase carboxyl transferase subunit alpha: accA (GII40_00349); acetyl-CoA carboxylase carboxyl transferase subunit beta: accD (GII40_00561); acetyl-CoA carboxylase biotin carboxyl carrier protein: accB (GII40_00515).

[Compounds on the reference map, across all species]
Acetyl-CoA; Succinate; Thiamin diphosphate; Malonyl-CoA; Succinyl-CoA; beta-Alanine; Propanoyl-CoA; 2-Oxobutanoate; Glycerone phosphate; Propanoate; (S)-Lactate; 3-Oxopropanoate; (S)-Lactaldehyde; Propanal; Acrylic acid; Methylglyoxal; Propane-1,2-diol; (S)-Methylmalonyl-CoA; Propynoate; Lactoyl-CoA; Propenoyl-CoA; 3-Hydroxypropanoate; (R)-Methylmalonyl-CoA; Methylmalonate; 2-Methylcitrate; beta-Alanyl-CoA; Propanoyl phosphate; (Z)-But-2-ene-1,2,3-tricarboxylate; (2S,3R)-3-Hydroxybutane-1,2,3-tricarboxylate; Hydroxyacetone; 3-Hydroxypropionyl-CoA; Propane-1-ol; Propionyladenylate; 2-Hydroxybutanoic acid; 3-Oxopropionyl-CoA; (S)-Methylmalonate semialdehyde; Enzyme N6-(lipoyl)lysine; Enzyme N6-(dihydrolipoyl)lysine; 2-(alpha-Hydroxypropyl)thiamine diphosphate; Enzyme N6-(S-propyldihydrolipoyl)lysine; 2-Methyl-trans-aconitate

[Related pathways]
Glycolysis / Gluconeogenesis; Citrate cycle (TCA cycle); Glycine, serine and threonine metabolism; Cysteine and methionine metabolism; Valine, leucine and isoleucine degradation; Pyruvate metabolism; Pantothenate and CoA biosynthesis
